MapMan bin: Photosynthesis > photophosphorylation > linear electron flow > ferredoxin-NADP reductase (FNR) activity > FNR membrane-tethering > FNR-recruitment protein (TROL)
Species: Selaginella moellendorffii
Database: MapMan bin assignment (PLAZA 5.0)
Identifier: 1.1.5.2.2.1
Parent bin: Photosynthesis > photophosphorylation > linear electron flow > ferredoxin-NADP reductase (FNR) activity > FNR membrane-tethering

Genes assigned to this bin (1):
- SMO111G0042
